DTTP biosynthesis in Halobacillus aidingensis

Class: Pyrimidine metabolism. Proteins placed by automatic annotation (unreviewed entries).

Member: thymidylate synthase (EC 2.1.1.45). Genes: thyA (SAMN05421677_10971, A0A1H0NH15)
  dUMP + (6R)-5,10-methylene-5,6,7,8-tetrahydrofolate = 7,8-dihydrofolate + dTMP [RHEA:12104]
